Thiamine metabolism - Streptomyces scabiei
KEGG pathway scb00730
Organism: Streptomyces scabiei (Prokaryotes > Bacteria > Actinomycetota > Streptomyces)
Derived from the reference map by orthology, which does not show that the pathway is active here.
Class: Metabolism > Metabolism of cofactors and vitamins

Thiamine biosynthesis, prokaryotes, AIR (+ DXP/glycine) => TMP/TPP (module M00895, partly present)
1) Sulfur-carrier protein => Adenylyl-[sulfur-carrier protein]. Reaction R07459. No gene is listed for this step.
2) Adenylyl-[sulfur-carrier protein] => Thiocarboxy-[sulfur-carrier protein]. Reaction R07461. No gene is listed for this step.
3) New starting compound: Glycine => Iminoglycine. Glycine + Oxygen <=> Iminoglycine + Hydrogen peroxide (R07463, EC 1.4.3.19). Catalysed by glycine oxidase: SCAB_67741.
4) 1-Deoxy-D-xylulose 5-phosphate + Iminoglycine + Thiocarboxy-[sulfur-carrier protein] => 2-[(2R,5Z)-2-Carboxy-4-methylthiazol-5(2H)-ylidene]ethyl phosphate. 1-Deoxy-D-xylulose 5-phosphate + Iminoglycine + Thiocarboxy-[sulfur-carrier protein] <=> 2-[(2R,5Z)-2-Carboxy-4-methylthiazol-5(2H)-ylidene]ethyl phosphate + Sulfur-carrier protein + 2 H2O (R10247, EC 2.8.1.10). Catalysed by thiazole synthase: thiG (SCAB_67721).
5) 2-[(2R,5Z)-2-Carboxy-4-methylthiazol-5(2H)-ylidene]ethyl phosphate => 2-(2-Carboxy-4-methylthiazol-5-yl)ethyl phosphate. Reaction R09977. No gene is listed for this step.
6) New starting compound: Aminoimidazole ribotide => 4-Amino-2-methyl-5-(phosphooxymethyl)pyrimidine. Aminoimidazole ribotide + S-Adenosyl-L-methionine <=> 4-Amino-2-methyl-5-(phosphooxymethyl)pyrimidine + 5'-Deoxyadenosine + L-Methionine + Formate + CO (R03472, EC 4.1.99.17). Catalysed by phosphomethylpyrimidine synthase: thiC (SCAB_46341).
7) 4-Amino-2-methyl-5-(phosphooxymethyl)pyrimidine => 4-Amino-5-hydroxymethyl-2-methylpyrimidine diphosphate. ATP + 4-Amino-2-methyl-5-(phosphooxymethyl)pyrimidine <=> ADP + 4-Amino-5-hydroxymethyl-2-methylpyrimidine diphosphate (R04509, EC 2.7.4.7). Catalysed by hydroxymethylpyrimidine/phosphomethylpyrimidine kinase: SCAB_26491.
8) 4-Amino-5-hydroxymethyl-2-methylpyrimidine diphosphate + 2-(2-Carboxy-4-methylthiazol-5-yl)ethyl phosphate => Thiamin monophosphate. 4-Amino-5-hydroxymethyl-2-methylpyrimidine diphosphate + 2-(2-Carboxy-4-methylthiazol-5-yl)ethyl phosphate <=> Thiamin monophosphate + Diphosphate + CO2 (R10712, EC 2.5.1.3). Catalysed by thiamine-phosphate pyrophosphorylase: thiE (SCAB_67781).
9) Thiamin monophosphate => Thiamin diphosphate. ATP + Thiamin monophosphate <=> ADP + Thiamin diphosphate (R00617, EC 2.7.4.16). Catalysed by thiamine-monophosphate kinase: SCAB_26501.

Thiamine salvage pathway, HMP/HET => TMP (module M00899, partly present)
1) 5-(2-Hydroxyethyl)-4-methylthiazole => 4-Methyl-5-(2-phosphooxyethyl)thiazole. Reaction R04448. No gene is listed for this step.
2) New starting compound: 4-Amino-5-hydroxymethyl-2-methylpyrimidine => 4-Amino-2-methyl-5-(phosphooxymethyl)pyrimidine. ATP + 4-Amino-5-hydroxymethyl-2-methylpyrimidine <=> ADP + 4-Amino-2-methyl-5-(phosphooxymethyl)pyrimidine (R03471, EC 2.7.1.49). Catalysed by hydroxymethylpyrimidine/phosphomethylpyrimidine kinase: SCAB_26491.
3) 4-Amino-2-methyl-5-(phosphooxymethyl)pyrimidine => 4-Amino-5-hydroxymethyl-2-methylpyrimidine diphosphate. Reaction R04509 (SCAB_26491), as in step 7 of module M00895.
4) 4-Amino-5-hydroxymethyl-2-methylpyrimidine diphosphate + 4-Methyl-5-(2-phosphooxyethyl)thiazole => Thiamin monophosphate. 4-Amino-5-hydroxymethyl-2-methylpyrimidine diphosphate + 4-Methyl-5-(2-phosphooxyethyl)thiazole <=> Diphosphate + Thiamin monophosphate (R03223, EC 2.5.1.3). Catalysed by thiamine-phosphate pyrophosphorylase: thiE.

Further reactions
  Thiamin monophosphate => Thiamine. Thiamin monophosphate + H2O <=> Thiamine + Orthophosphate (R02135, EC 3.1.3.100). Catalysed by ribosome biogenesis GTPase / thiamine phosphate phosphatase: SCAB_30431, SCAB_19351.
  Thiamin diphosphate => Thiamin monophosphate. Thiamin diphosphate + H2O <=> Thiamin monophosphate + Orthophosphate (R00615, EC 3.6.1.-). Catalysed by ribosome biogenesis GTPase / thiamine phosphate phosphatase: SCAB_30431, SCAB_19351.
  Thiamin diphosphate => Thiamin triphosphate. Thiamin diphosphate + ADP <=> Thiamin triphosphate + AMP (R11319, EC 2.7.4.3). Catalysed by adenylate kinase: adk (SCAB_36731), SCAB_3431.
  D-Glyceraldehyde 3-phosphate + Pyruvate => 1-Deoxy-D-xylulose 5-phosphate. Pyruvate + D-Glyceraldehyde 3-phosphate <=> 1-Deoxy-D-xylulose 5-phosphate + CO2 (R05636, EC 2.2.1.7). Catalysed by 1-deoxy-D-xylulose-5-phosphate synthase: dxs1 (SCAB_12911), SCAB_20991.
  [Enzyme]-cysteine + L-Cysteine => [Enzyme]-S-sulfanylcysteine. [Enzyme]-cysteine + L-Cysteine <=> [Enzyme]-S-sulfanylcysteine + L-Alanine (R07460, EC 2.8.1.7). Catalysed by cysteine desulfurase: SCAB_67281, SCAB_27321, SCAB_33341.
